A KEGG organism pathway
Organism: Thermogutta terrifontis (Prokaryotes > Bacteria > Planctomycetota > Thermogutta)
The steps and any description are KEGG's general ones. This genome's genes are matched to them by orthology.

Reactions
- UDP-glucose <=> UDP-glucuronate. UDP-glucose + H2O + 2 NAD+ <=> UDP-glucuronate + 2 NADH + 2 H+ (R00286, EC 1.1.1.22). Catalysed by UDPglucose 6-dehydrogenase: THTE_3284.
- Xylitol <=> D-Xylulose. Xylitol + NAD+ <=> D-Xylulose + NADH + H+ (R01896, EC 1.1.1.14). Catalysed by L-iditol 2-dehydrogenase: THTE_3976.
- D-Xylulose <=> D-Xylulose 5-phosphate. ATP + D-Xylulose <=> ADP + D-Xylulose 5-phosphate (R01639, EC 2.7.1.17). Catalysed by xylulokinase: THTE_0598.
- D-Glucose 1-phosphate => UDP-glucose. UTP + D-Glucose 1-phosphate <=> Diphosphate + UDP-glucose (R00289, EC 2.7.7.9). Catalysed by UTP--glucose-1-phosphate uridylyltransferase: THTE_1815.
- D-Glucuronate <=> D-Fructuronate (R01482, EC 5.3.1.12). Catalysed by glucuronate isomerase: THTE_3585.
- D-Mannonate <=> 2-Dehydro-3-deoxy-D-gluconate. D-Mannonate <=> 2-Dehydro-3-deoxy-D-gluconate + H2O (R05606, EC 4.2.1.8). Catalysed by mannonate dehydratase: THTE_2599.
- D-Galacturonate <=> D-Tagaturonate (R01983, EC 5.3.1.12). Catalysed by glucuronate isomerase: THTE_3585.
- D-Altronate => 2-Dehydro-3-deoxy-D-gluconate. D-Altronate <=> 2-Dehydro-3-deoxy-D-gluconate + H2O (R01540, EC 4.2.1.7). Catalysed by altronate dehydratase large subunit: THTE_0455.
- L-Xylulose <=> L-Xylulose 1-phosphate. ATP + L-Xylulose <=> ADP + L-Xylulose 1-phosphate (R01902, EC 2.7.1.5). Catalysed by rhamnulokinase: THTE_1631.
- D-Xylonate <=> 2-Dehydro-3-deoxy-D-xylonate. D-Xylonate <=> 2-Dehydro-3-deoxy-D-xylonate + H2O (R02429, EC 4.2.1.82). Catalysed by xylonate dehydratase: THTE_0426.
- 2-Dehydro-3-deoxy-D-xylonate <=> Pyruvate. 2-Dehydro-3-deoxy-D-xylonate <=> Pyruvate + Glycolaldehyde (R01782, EC 4.1.2.28). Catalysed by 2-dehydro-3-deoxy-D-pentonate aldolase: THTE_2499.
- D-Xylose <=> D-Xylulose (R01432, EC 5.3.1.5). Catalysed by xylose isomerase: THTE_2111.
- D-Ribulose 5-phosphate <=> D-Xylulose 5-phosphate (R01529, EC 5.1.3.1). Catalysed by ribulose-phosphate 3-epimerase: THTE_0930.
- D-Ribulose <=> D-Ribulose 5-phosphate. ATP + D-Ribulose <=> ADP + D-Ribulose 5-phosphate (R01526, EC 2.7.1.16). Catalysed by L-ribulokinase: THTE_4340.
- D-Ribulose 1-phosphate <=> Glycerone phosphate + Glycolaldehyde (R12696, EC 4.1.2.17). Catalysed by L-fuculose-phosphate aldolase: THTE_1325.
- L-Arabinose <=> L-Ribulose (R01761, EC 5.3.1.4). Catalysed by L-arabinose isomerase: THTE_1665.
- L-Ribulose <=> L-Ribulose 5-phosphate. ATP + L-Ribulose <=> ADP + L-Ribulose 5-phosphate (R02439, EC 2.7.1.16). Catalysed by L-ribulokinase: THTE_4340.
- L-Ribulose 5-phosphate <=> D-Xylulose 5-phosphate (R05850, EC 5.1.3.4). Catalysed by L-ribulose-5-phosphate 4-epimerase: THTE_1664, THTE_4339.

The pathway described above: Pentose and glucuronate interconversions - Thermogutta terrifontis
KEGG pathway ttf00040
Class: Metabolism > Carbohydrate metabolism
